One subsystem of Gut microbiome atlas model msp_1656, a genome-scale metabolic model of unclassified Lachnospiraceae (metagenomic species pangenome msp_1656): 4 reactions.
The model file names no subsystems; reactions are grouped by the subsystem or pathway that their identifiers have in BiGG, VMH, KEGG or MetaCyc, so a group may be only a fragment of its pathway.

reaction | equation | compartment | EC | gene rule | PMID
rxn03397 | S-Adenosyl-L-methionine + 2-Octaprenyl-6-methoxy-1,4-benzoquinone → S-Adenosyl-homocysteine + H+ + 2-Octaprenyl-3-methyl-6-methoxy-1,4-benzoquinone | cytosol | 2.1.1.- | - | -
rxn04674 | S-Adenosyl-L-methionine + Demethylphylloquinone → S-Adenosyl-homocysteine + H+ + Vitamin K1 | cytosol | 2.1.1.- | - | -
s-adenosylmethione:2-demethylmenaquinol methyltransferase | S-Adenosyl-L-methionine + H+ + 2dmmq7 → S-Adenosyl-homocysteine + mql7 | cytosol | 2.1.1.- | - | -
2-succinyl-5-enolpyruvyl-6-hydroxy-3-cyclohexene-1-carboxylate | 2-Oxoglutarate + H+ + Isochorismate → CO2 + 2-Succinyl-5-enolpyruvyl-6-hydroxy-3-cyclohexene-1-carboxylate | cytosol | 2.2.1.9 | - | -

Subsystem: Ubiquinone and other terpenoid-quinone biosynthesis